Organism: Phyllostachys edulis
Source: MosobambooCyc enzyme list, placed on PMN pathways by enzyme name (computationally predicted pathway/genome database)

Reactions in order:
1. L-selenocysteine + S-adenosyl-L-methionine => Se-methyl-L-selenocysteine + S-adenosyl-L-homocysteine + H+ (EC 2.1.1.280)
   enzyme: selenocysteine methyltransferase, encoded by PH02Gene23020
2. Se-methyl-L-selenocysteine + H2O => methaneselenol + pyruvate + ammonium (EC 4.4.1.11)
   no enzyme is linked to this step in the database

Genes (1): PH02Gene23020

This is the pathway seleno-amino acid detoxification and volatilization III

Identifier: PWY-6933
Synonyms: Se volatilization III; Se-amino acid detoxification and volatilization III; selenium volatilization III; seleno-compound volatilization III; dimethyldiselenide biosynthesis; DMeDSe biosynthesis; DMDSe biosynthesis
Pathway class: Seleno-Amino Acid Detoxification
Linked pathways: L-selenocysteine -> seleno-amino acid biosynthesis (plants)
Evidence in the reference record: computational

Summary (from the reference record of this pathway):
General Background Selenium is an essential micronutrient for animals and humans but has not yet been proven to be an essential micronutrient for land plants [PMID 11683552, 16307305]. There is evidence, however, of Chlamydomonas proteins that contains a selenocysteine residue suggesting that algal species might also require Se0 [PMID 17105189, 12110581]. The health requirement of Se0 for humans and animals can be met by crops and forage plants that contain selenocompounds. Helianthus annuus among the oilseed crops was shown to be a good source for this micronutrient [PMID 15012198]. In addition, there is evidence that certain seleno-compounds, including selenomethylselenocysteine, have anti-carcinogenic properties [PMID 21213327, 14748935]. Despite its importance as a micronutrient, higher concentrations of Se0 are toxic to humans, other animals, and plants largely because transporters and enzymes involved in sulfur and sulfo-compound metabolism can often erroneously substitute Se0 for sulfur and can misincorporate seleno-amino acids into proteins [PMID 21913064, 12753978, 16661781]. In general, plants take up both selenate and selenite from soil. A series of reduction steps converts selenate to selenide / hydrogen selenide and this is assimilated into the seleno-amino acids selenocysteine and selenomethionine [PMID 19309459]. In Se accumulator plants, these seleno-amino acids may be modified to create organic seleno-compounds for storage. Seasonal weeds like Silene gallica and Avena sterilis ludoviciana along with perennial weeds like Cirsium arvense employ this strategy and accumulate high amounts of Se0 [PMID 19800657]. Se accumulation can help to protect plants against attacks by prairie dogs, insects, and fungi (see refs in [PMID 21628258]). Other plants, like Arabidopsis thaliana col generate seleno-compounds as well, but rather than storing them, they transform them into less toxic volatile compounds such as dimethyl diselenide (DMDSe) that can then be released from the plants [PMID 10759525]. This process is also called phytovolatilization [PMID 19656903]. While these strategies directly benefit the plants that employ them, they can also be put to use for the phytoremediation of seleniferous soils that contain dangerously high amounts of Se0. Numerous insights into endogenous seleno-compound metabolism in plants have been gained through efforts to engineer plants that show improved selenium phytoremediation abilities [PMID 15005814, 19800657, 19893365, 17445958, 10759525]. About this pathway To reduce the risk of misincorporating selenocysteine into proteins, this compound can be methylated to form the non-coding seleno-amino acid selenomethylselenocysteine. Some Se hyperaccumulating plants may contain very high levels of this compound. In addition Se-non-accumulators and accumulators may also further metabolize selenomethylselenocysteine to produce the volatile dimethyl diselenide. For example, this compound, and not dimethyl selenide appears to be the only seleno-volatile compound produced by the hyperaccumulator Astragalus bisulcatus whereas both are made by Brassica juncea [PMID 14671009]. The exact steps involved in this pathway have not been elucidated. It is possible that a series of reactions involving first a selenium methylselenocysteine selenoxide intermediate and then a methaneseleniol intermediate are required, similar to the enzymatic steps observed for dimethyldisulfide biosynthesis [PMID 16307305]. It is also possible that some of the selenocysteine can be shunted toward dimethyl selenide production if enzymes such as the bacterial thiopurine methyltransferase are found to occur in plants [PMID 12003960, 16307305]. Selenocysteine may also be used to form L-γ-glutamyl-Se-methylselenocysteine as this compound has been seen to accumulate in Arabidopsis over-expressing a selenocysteine methyltransferase enzyme and natively, in the hyperaccumulator Astragalus bisulcatus [PMID 5370015, 16307305].
